Secondary metabolism > phenolics > flavonoid biosynthesis > anthocyanidins > leucoanthocyanidin reductase
Oryza brachyantha, MapMan bin assignment (PLAZA 5.0)

Identifier: 9.2.2.10.4
Parent bin: Secondary metabolism > phenolics > flavonoid biosynthesis > anthocyanidins

Genes assigned to this bin (1):
- OB03G21420
